Organism: Prunus persica
Source: PpersicaCyc enzyme list, placed on PMN pathways by enzyme name (computationally predicted pathway/genome database)

Steps:
1. GTP + H2O => H+ + formate + 7,8-dihydroneopterin 3'-triphosphate (EC 3.5.4.16)
   enzyme: GTP cyclohydrolase I, encoded by Prupe.8G196500
2. 7,8-dihydroneopterin 3'-triphosphate + H2O => H+ + 7,8-dihydroneopterin 3'-phosphate + diphosphate (EC 3.6.1.67)
   enzyme: dihydroneopterin triphosphate diphosphatase, encoded by Prupe.1G302800
3. 7,8-dihydroneopterin 3'-phosphate + H2O => D-erythro-7,8-dihydroneopterin + phosphate (EC 3.6.1)
   no enzyme is linked to this step in the database
4. D-erythro-7,8-dihydroneopterin => glycolaldehyde + 6-(hydroxymethyl)-7,8-dihydropterin (EC 4.1.2.25)
   enzyme: dihydroneopterin aldolase, encoded by Prupe.7G091600
5. 6-(hydroxymethyl)-7,8-dihydropterin + ATP => H+ + (7,8-dihydropterin-6-yl)methyl diphosphate + AMP (EC 2.7.6.3)
   enzyme: 2-amino-4-hydroxy-6-hydroxymethyldihydropteridine diphosphokinase, encoded by Prupe.1G566200

Genes (4): Prupe.8G196500, Prupe.1G302800, Prupe.7G091600, Prupe.1G566200

Pathway name: 6-hydroxymethyl-dihydropterin diphosphate biosynthesis I

Identifier: PWY-6147
Pathway class: 6-Hydroxymethyl-Dihydropterin Diphosphate Biosynthesis
Evidence in the reference record: experimental

Summary (from the reference record of this pathway):
6-hydroxymethyl-dihydropterin diphosphate is the pterin precursor for the biosynthesis of several important cofactors, including tetrahydrofolate, methanopterin and sarcinapterin. This pterin is synthesized from GTP in a pathway that starts with GTP cyclohydrolase I, which converts GTP into 7,8-dihydroneopterin triphosphate. The triphosphate motif is removed by process that is still not completely understood, and the resulting 7,8-dihydro-D-neopterin is converted to 6-hydroxymethyl-7,8-dihydropterin by dihydroneopterin aldolase (FolB). In plants the pterin moiety is formed from GTP in the cytosol.
